Reactions with no subsystem in Algoriphagus alkaliphilus DSM 22703
Subsystem of EMBL GEMs Algoriphagus alkaliphilus DSM 22703, a genome-scale metabolic model of Algoriphagus alkaliphilus DSM 22703. It holds 18 reactions and 13 genes.

reaction | equation | compartment | EC | gene rule | PMID
ASR2: Arsenate reductase (thioredoxin) | Arsenate + Reduced thioredoxin → Arsenite + H2O + Oxidized thioredoxin | cytosol | 1.20.4.4 | WP_092732499.1 | -
CMLDC: 4 carboxymuconolactone decarboxylase | 4-Carboxymuconolactone → CO2 + H+ + 5-Oxo-4,5-dihydrofuran-2-acetate | cytosol | 4.1.1.44 | WP_092728127.1 | -
CYSS2 | O-Acetyl-L-serine + Thiosulfate → Acetate + S-Sulfo-L-cysteine | cytosol | 2.5.1.47 | WP_092731278.1 | -
CYSTAi: Cysteine transaminase irreversible | L-Glutamate + Mercaptopyruvate → 2-Oxoglutarate + L-Cysteine | cytosol | 2.6.1.3 | - | -
Growth: Biomass reaction | 0.000215957 10-Formyltetrahydrofolate + 0.497466 L-Alanine + 0.000215957 S-Adenosyl-L-methionine + 0.286451 L-Arginine + 0.233442 L-Asparagine + 0.233442 L-Aspartate + 52.4155 ATP + 0.00504062 Calcium + 0.00504062 Chloride + 0.000557809 CoA + 9.68419e-05 Co2+ + 0.129292 CTP + 0.000686609 Cu2+ + 0.0886878 L-Cysteine + 0.0253397 DATP + 0.0261638 DCTP + 0.0261638 DGTP + 0.0253397 DTTP + 0.000215957 FAD + 0.00650293 Fe2+ + 0.00756142 Fe3+ + 0.254849 L-Glutamine + 0.254849 L-Glutamate + 0.59329 Glycine + 0.208303 GTP + 47.0666 H2O + 0.0917461 L-Histidine + 0.281354 L-Isoleucine + 0.189029 Potassium + 0.436303 L-Leucine + 0.332324 L-Lysine + 0.148832 L-Methionine + 0.00840103 Magnesium + 0.000215957 5,10-Methylenetetrahydrofolate + 0.000669178 Mn2+ + 9.68419e-05 Menaquinol 8 + 0.00177318 NAD+ + 0.000432883 NADP+ + 0.179414 L-Phenylalanine + 0.214074 L-Proline + 0.000215957 Pyridoxal 5'-phosphate + 0.000215957 Riboflavin + 0.208977 L-Serine + 0.004201 Sulfate + 0.000215957 5,6,7,8-Tetrahydrofolate + 0.000215957 Thiamine diphosphate + 0.245675 L-Threonine + 0.0550478 L-Tryptophan + 0.133541 L-Tyrosine + 0.0968419 Undecaprenyl-diphospho-N-acetylmuramoyl-(N-acetylglucosamine)-L-ala-D-glu-meso-2,6-diaminopimeloyl-D-ala-D-ala + 0.139553 UTP + 0.409798 L-Valine + 0.000330231 Zinc → 52.2462 ADP + 52.2462 H+ + 52.242 Phosphate + 0.749462 Diphosphate | cytosol | - | - | -
CYSTS_2: Cystathionine b synthase | L-Homocysteine + L-Serine → H2O + L Cystathionine | cytosol | - | - | -
CYSTGL_1: Cystathionine g lyase | H2O + L Cystathionine → 2-Oxobutanoate + L-Cysteine + Ammonium | cytosol | - | WP_092728899.1 | -
ECOAH5_2: 3 hydroxyacyl CoA dehydratase  3 hydroxydodecanoyl CoA | (S)-3-Hydroxydodecanoyl-CoA ⇌ H2O + Trans Dodec 2 enoyl CoA | cytosol | - | - | -
GTHPe_1: Glutathione peroxidase | Oxidized glutathione + 2 H2O ⇌ 2 Reduced glutathione + Hydrogen peroxide | extracellular space | - | WP_092729770.1 | -
HACD1_2: 3 hydroxyacyl CoA dehydrogenase  acetoacetyl CoA | Acetoacetyl-CoA + H+ + NADH ⇌ NAD+ + S 3 Hydroxybutyryl CoA | cytosol | - | WP_092728119.1 or WP_092729821.1 | -
ECOAH1_2: 3 hydroxyacyl CoA dehydratase  3 hydroxybutanoyl CoA | S 3 Hydroxybutyryl CoA ⇌ Crotonoyl-CoA + H2O | cytosol | - | - | -
ICH: IMP cyclohydrolase | 5-Formamido-1-(5-phospho-D-ribosyl)imidazole-4-carboxamide → H2O + IMP | cytosol | 3.5.4.10 | WP_092729929.1 | -
NCTPPRT: Nicotinate phosphoribosyltransferase | Nicotinate D-ribonucleotide + Diphosphate ⇌ H+ + Nicotinate + 5-Phospho-alpha-D-ribose 1-diphosphate | cytosol | - | WP_092728626.1 | -
PGAMTi: Phosphoglucosamine mutase | D-Glucosamine 6-phosphate → D-Glucosamine 1-phosphate | cytosol | 5.4.2.10 | - | -
PGK_1: Phosphoglycerate kinase | 3-Phospho-D-glyceroyl phosphate + ADP ⇌ 3-Phospho-D-glycerate + ATP | cytosol | - | WP_092731013.1 | -
PGM_1: Phosphoglycerate mutase | 3-Phospho-D-glycerate ⇌ D-Glycerate 2-phosphate | cytosol | 5.4.2.12 | WP_092735029.1 | -
POR_2: Pyruvate synthase | CoA + Pyruvate + Ferredoxin (oxidized form 4:2) ⇌ Acetyl-CoA + CO2 + H+ + Ferredoxin (reduced form 4:2) | cytosol | - | WP_092728189.1 | -
XYLI2i: Xylose isomerase | D-Fructose → D-Glucose | cytosol | 5.3.1.5 | WP_092728342.1 | -